Organism: Pontimonas salivibrio. Proteins placed by automatic annotation (unreviewed entries).

Sub-pathway: UDP-alpha-D-glucuronate from UDP-alpha-D-glucose
Step 1 of 1: UDP-glucose 6-dehydrogenase (EC 1.1.1.22). Genes: C3B54_111679 (A0A2L2BSF7)
  UDP-alpha-D-glucose + 2 NAD(+) + H2O = UDP-alpha-D-glucuronate + 2 NADH + 3 H(+) [RHEA:23596]

Pathway: UDP-alpha-D-glucuronate biosynthesis (nucleotide-sugar biosynthesis) in Pontimonas salivibrio.
